A KEGG organism pathway
Organism: Candidatus Liberibacter asiaticus psy62 (Prokaryotes > Bacteria > Alphaproteobacteria > Liberibacter)
Projected from a reference pathway through KEGG orthologs, so not all of it need apply to this organism.

## Reaction sequence 1
1. Carbamoyl phosphate + L-Ornithine => L-Citrulline. Carbamoyl phosphate + L-Ornithine <=> Orthophosphate + L-Citrulline (R01398, EC 2.1.3.3). Catalysed by ornithine carbamoyltransferase: argF (CLIBASIA_01590).
2. L-Citrulline + L-Aspartate => N-(L-Arginino)succinate. ATP + L-Citrulline + L-Aspartate <=> AMP + Diphosphate + N-(L-Arginino)succinate (R01954, EC 6.3.4.5). Catalysed by argininosuccinate synthase: argG (CLIBASIA_00595).
3. N-(L-Arginino)succinate => L-Arginine + Fumarate. N-(L-Arginino)succinate <=> Fumarate + L-Arginine (R01086, EC 4.3.2.1). Catalysed by argininosuccinate lyase: argH (CLIBASIA_01275).

## Reaction sequence 2 (genes listed for only part of it)
1. L-Glutamate => N-Acetyl-L-glutamate. Acetyl-CoA + L-Glutamate <=> CoA + N-Acetyl-L-glutamate (R00259, EC 2.3.1.1). Catalysed by glutamate N-acetyltransferase / amino-acid N-acetyltransferase: argJ (CLIBASIA_01055).
2. N-Acetyl-L-glutamate => N-Acetyl-L-glutamate 5-phosphate. Reaction R02649. No gene is listed for this step.
3. N-Acetyl-L-glutamate 5-phosphate => N-Acetyl-L-glutamate 5-semialdehyde. N-Acetyl-L-glutamate 5-semialdehyde + Orthophosphate + NADP+ <=> N-Acetyl-L-glutamate 5-phosphate + NADPH + H+ (R03443, EC 1.2.1.38). Catalysed by N-acetyl-gamma-glutamyl-phosphate reductase: CLIBASIA_00895.
4. N-Acetyl-L-glutamate 5-semialdehyde => N-Acetylornithine. N-Acetylornithine + 2-Oxoglutarate <=> N-Acetyl-L-glutamate 5-semialdehyde + L-Glutamate (R02283, EC 2.6.1.11). Catalysed by acetylornithine/N-succinyldiaminopimelate aminotransferase: argD (CLIBASIA_01585).
5. N-Acetylornithine + Carbamoyl phosphate => N-Acetyl-L-citrulline. Reaction R07245. No gene is listed for this step.
6. N-Acetyl-L-citrulline => L-Citrulline. Reaction R09107. No gene is listed for this step.
7. L-Citrulline + L-Aspartate => N-(L-Arginino)succinate. Reaction R01954 (argG), as in step 2 of reaction sequence 1.
8. N-(L-Arginino)succinate => L-Arginine + Fumarate. Reaction R01086 (argH), as in step 3 of reaction sequence 1.

## Reaction sequence 3 (genes listed for only part of it)
1. Ammonia => L-Glutamine. ATP + L-Glutamate + Ammonia <=> ADP + Orthophosphate + L-Glutamine (R00253, EC 6.3.1.2). Catalysed by glutamine synthetase: glnA (CLIBASIA_00340), glnA (CLIBASIA_01950).
2. L-Glutamine => Carbamoyl phosphate. 2 ATP + L-Glutamine + HCO3- + H2O <=> 2 ADP + Orthophosphate + L-Glutamate + Carbamoyl phosphate (R00575, EC 6.3.5.5). Catalysed by carbamoyl-phosphate synthase large subunit: carB (CLIBASIA_01620); carbamoyl-phosphate synthase small subunit: carA (CLIBASIA_01525).
3. Carbamoyl phosphate => L-Citrulline. Reaction R01398 (argF), as in step 1 of reaction sequence 1.
4. L-Citrulline => N-(L-Arginino)succinate. Reaction R01954 (argG), as in step 2 of reaction sequence 1.
5. N-(L-Arginino)succinate => L-Arginine. Reaction R01086 (argH), as in step 3 of reaction sequence 1.
6. L-Arginine => CO2 + Ammonia. Reaction R13308. No gene is listed for this step.

## Further reactions
* N-Acetylornithine <=> L-Ornithine. N-Acetylornithine + L-Glutamate <=> L-Ornithine + N-Acetyl-L-glutamate (R02282, EC 2.3.1.35). Catalysed by glutamate N-acetyltransferase / amino-acid N-acetyltransferase: argJ.
* L-Glutamate <=> Ammonia. L-Glutamate + NAD+ + H2O <=> 2-Oxoglutarate + Ammonia + NADH + H+ (R00243, EC 1.4.1.2). Catalysed by glutamate dehydrogenase: CLIBASIA_02745.
* L-Glutamine => Ammonia. L-Glutamine + H2O <=> L-Glutamate + Ammonia (R00256, EC 3.5.1.2, 6.3.5.5). Catalysed by glutaminase: glsA (CLIBASIA_00345); carbamoyl-phosphate synthase large subunit: carB; carbamoyl-phosphate synthase small subunit: carA; phosphoribosylformylglycinamidine synthase subunit PurQ / glutaminase: purQ (CLIBASIA_04360).
* 2-Oxoglutarate => L-Glutamate. L-Aspartate + 2-Oxoglutarate <=> Oxaloacetate + L-Glutamate (R00355, EC 2.6.1.1). Catalysed by aspartate aminotransferase: attA (CLIBASIA_02445).

Name of this pathway: Arginine biosynthesis - Candidatus Liberibacter asiaticus psy62
KEGG pathway las00220
Class: Metabolism > Amino acid metabolism

## Modules complete in this genome
* Arginine biosynthesis, ornithine => arginine (M00844)
